[NiFe] hydrogenase maturation in Saccharopolyspora rectivirgula

Class: Protein modification. Proteins placed by automatic annotation (unreviewed entries).

Member. Genes: GU90_07295 (A0A073B136)
  C-terminal L-cysteinyl-[HypE protein] + carbamoyl phosphate + ATP + H2O = C-terminal S-carboxamide-L-cysteinyl-[HypE protein] + AMP + phosphate + diphosphate + H(+) [RHEA:55636]
